One subsystem of Gut microbiome atlas model msp_0111, a genome-scale metabolic model of Faecalimonas umbilicata (metagenomic species pangenome msp_0111): 4 reactions.
The model file names no subsystems; reactions are grouped by the subsystem or pathway that their identifiers have in BiGG, VMH, KEGG or MetaCyc, so a group may be only a fragment of its pathway.

reaction | equation | compartment | EC | gene rule | PMID
Pyridoxamine:pyruvate aminotransferase | Pyruvate + PM <-> L-Alanine + Pyridoxal | cytosol | 2.6.1.30 | - | -
ATP:pyridoxal 5'-phosphotransferase | ATP + Pyridoxal -> ADP + Pyridoxal phosphate | cytosol | 2.7.1.35 | - | -
ATP:pyridoxal 5'-phosphotransferase | ATP + Pyridoxol -> ADP + Pyridoxine phosphate | cytosol | 2.7.1.35 | - | -
ATP:pyridoxal 5'-phosphotransferase | ATP + PM -> ADP + Pyridoxamine phosphate | cytosol | 2.7.1.35 | - | -

Subsystem: Vitamin B6 metabolism